A KEGG organism pathway
Organism: Franconibacter pulveris (Prokaryotes > Bacteria > Enterobacteria > Franconibacter)
Projected from a reference pathway through KEGG orthologs, so not all of it need apply to this organism.

Reaction sequence 1
Step 1: D-Galactose <=> alpha-D-Galactose (R10619, EC 5.1.3.3). Catalysed by aldose 1-epimerase: galM (ACBV55_06470).
Step 2: alpha-D-Galactose => alpha-D-Galactose 1-phosphate. ATP + alpha-D-Galactose <=> ADP + alpha-D-Galactose 1-phosphate (R01092, EC 2.7.1.6). Catalysed by galactokinase: galK (ACBV55_06475).
Step 3: alpha-D-Galactose 1-phosphate + UDP-glucose <=> UDP-alpha-D-galactose + D-Glucose 1-phosphate. UDP-glucose + alpha-D-Galactose 1-phosphate <=> D-Glucose 1-phosphate + UDP-alpha-D-galactose (R00955, EC 2.7.7.12). Catalysed by UDPglucose--hexose-1-phosphate uridylyltransferase: galT (ACBV55_06480).
Step 4: UDP-alpha-D-galactose <=> UDP-glucose. UDP-glucose <=> UDP-alpha-D-galactose (R00291, EC 5.1.3.2). Catalysed by UDP-glucose 4-epimerase: galE (ACBV55_06485).

Reaction sequence 2
Step 1: D-Galactonate => 2-Dehydro-3-deoxy-D-galactonate. D-Galactonate <=> 2-Dehydro-3-deoxy-D-galactonate + H2O (R03033, EC 4.2.1.6). Catalysed by galactonate dehydratase: dgoD (ACBV55_00055).
Step 2: 2-Dehydro-3-deoxy-D-galactonate => 2-Dehydro-3-deoxy-6-phospho-D-galactonate. ATP + 2-Dehydro-3-deoxy-D-galactonate <=> ADP + 2-Dehydro-3-deoxy-6-phospho-D-galactonate (R03387, EC 2.7.1.58). Catalysed by 2-dehydro-3-deoxygalactonokinase: ACBV55_00045, ACBV55_05730.
Step 3: 2-Dehydro-3-deoxy-6-phospho-D-galactonate => D-Glyceraldehyde 3-phosphate. 2-Dehydro-3-deoxy-6-phospho-D-galactonate <=> Pyruvate + D-Glyceraldehyde 3-phosphate (R01064, EC 4.1.2.21). Catalysed by 2-dehydro-3-deoxyphosphogalactonate aldolase: ACBV55_00050, ACBV55_05725.
Step 4: D-Glyceraldehyde 3-phosphate => 3-Phospho-D-glyceroyl phosphate. D-Glyceraldehyde 3-phosphate + Orthophosphate + NAD+ <=> 3-Phospho-D-glyceroyl phosphate + NADH + H+ (R01061, EC 1.2.1.12). Catalysed by glyceraldehyde 3-phosphate dehydrogenase (phosphorylating): gap (ACBV55_09165), gapA (ACBV55_13390).
Step 5: 3-Phospho-D-glyceroyl phosphate => 3-Phospho-D-glycerate. ATP + 3-Phospho-D-glycerate <=> ADP + 3-Phospho-D-glyceroyl phosphate (R01512, EC 2.7.2.3). Catalysed by phosphoglycerate kinase: pgk (ACBV55_18925).

Further reactions
* D-Tagatose 6-phosphate <=> D-Tagatose 1,6-bisphosphate. D-Tagatose 6-phosphate + ATP <=> D-Tagatose 1,6-bisphosphate + ADP (R03236, EC 2.7.1.11). Catalysed by 6-phosphofructokinase 1: pfkA (ACBV55_22065); 6-phosphofructokinase 2: pfkB (ACBV55_13220).
* D-Tagatose 6-phosphate <=> D-Tagatose 1,6-bisphosphate. CTP + D-Tagatose 6-phosphate <=> CDP + D-Tagatose 1,6-bisphosphate (R03237, EC 2.7.1.11). Catalysed by 6-phosphofructokinase 1: pfkA; 6-phosphofructokinase 2: pfkB.
* D-Tagatose 6-phosphate <=> D-Tagatose 1,6-bisphosphate. UTP + D-Tagatose 6-phosphate <=> UDP + D-Tagatose 1,6-bisphosphate (R03238, EC 2.7.1.11). Catalysed by 6-phosphofructokinase 1: pfkA; 6-phosphofructokinase 2: pfkB.
* D-Tagatose 6-phosphate <=> D-Tagatose 1,6-bisphosphate. ITP + D-Tagatose 6-phosphate <=> IDP + D-Tagatose 1,6-bisphosphate (R03239, EC 2.7.1.11). Catalysed by 6-phosphofructokinase 1: pfkA; 6-phosphofructokinase 2: pfkB.
* D-Galactose <=> D-Tagatose (R13545, EC 5.3.1.4). Catalysed by L-arabinose isomerase: araA (ACBV55_03280).
* Lactose => alpha-D-Glucose + D-Galactose. Lactose + H2O <=> alpha-D-Glucose + D-Galactose (R01678, EC 3.2.1.23). Catalysed by beta-galactosidase: ACBV55_05290.
* alpha-D-Glucose <=> alpha-D-Glucose 6-phosphate. ATP + alpha-D-Glucose <=> ADP + alpha-D-Glucose 6-phosphate (R01786, EC 2.7.1.2). Catalysed by glucokinase: glk (ACBV55_16490); glucokinase: ACBV55_11890.
* Galactan => D-Galactose. Galactan + H2O <=> D-Galactose + Galactan (R01105, EC 3.2.1.23). Catalysed by beta-galactosidase: ACBV55_05290.
* alpha-D-Galactosyl-(1->3)-1D-myo-inositol <=> D-Galactose + myo-Inositol. alpha-D-Galactosyl-(1->3)-1D-myo-inositol + H2O <=> myo-Inositol + D-Galactose (R01194, EC 3.2.1.22). Catalysed by alpha-galactosidase: ACBV55_04725; alpha-galactosidase: ACBV55_00320.
* Raffinose => Sucrose. Raffinose + H2O <=> D-Galactose + Sucrose (R01103, EC 3.2.1.22). Catalysed by alpha-galactosidase: ACBV55_04725; alpha-galactosidase: ACBV55_00320.
* Sucrose => D-Glucose + D-Fructose. Sucrose + H2O <=> D-Fructose + D-Glucose (R00801, EC 3.2.1.20, 3.2.1.26). Catalysed by alpha-glucosidase: malZ (ACBV55_04915), ACBV55_05900, ACBV55_06825; beta-fructofuranosidase: ACBV55_19920.
* Raffinose => Melibiose. Raffinose + H2O <=> Melibiose + D-Fructose (R02410, EC 3.2.1.26). Catalysed by beta-fructofuranosidase: ACBV55_19920.
* Melibiose => D-Galactose + D-Glucose. Melibiose + H2O <=> D-Galactose + D-Glucose (R01101, EC 3.2.1.22). Catalysed by alpha-galactosidase: ACBV55_04725; alpha-galactosidase: ACBV55_00320.
* Stachyose => D-Galactose + Raffinose. Stachyose + H2O <=> Raffinose + D-Galactose (R03634, EC 3.2.1.22). Catalysed by alpha-galactosidase: ACBV55_04725; alpha-galactosidase: ACBV55_00320.
* Stachyose => D-Gal alpha 1->6D-Gal alpha 1->6D-Glucose. Stachyose + H2O <=> D-Gal alpha 1->6D-Gal alpha 1->6D-Glucose + D-Fructose (R03635, EC 3.2.1.26). Catalysed by beta-fructofuranosidase: ACBV55_19920.
* D-Gal alpha 1->6D-Gal alpha 1->6D-Glucose => Melibiose + D-Galactose. D-Gal alpha 1->6D-Gal alpha 1->6D-Glucose + H2O <=> D-Galactose + Melibiose (R05549, EC 3.2.1.22). Catalysed by alpha-galactosidase: ACBV55_04725; alpha-galactosidase: ACBV55_00320.
* D-Glucose 1-phosphate <=> UDP-glucose. UTP + D-Glucose 1-phosphate <=> Diphosphate + UDP-glucose (R00289, EC 2.7.7.9). Catalysed by UTP--glucose-1-phosphate uridylyltransferase: galU (ACBV55_09780), galF (ACBV55_15100).
* D-Glucose 1-phosphate <=> alpha-D-Glucose 6-phosphate (R00959, EC 5.4.2.2). Catalysed by phosphoglucomutase: pgm (ACBV55_06210).
* 3-beta-D-Galactosyl-sn-glycerol <=> Glycerol + D-Galactose. 3-beta-D-Galactosyl-sn-glycerol + H2O <=> D-Galactose + Glycerol (R01104, EC 3.2.1.22). Catalysed by alpha-galactosidase: ACBV55_04725; alpha-galactosidase: ACBV55_00320.
* Epimelibiose <=> D-Mannose + D-Galactose. Epimelibiose + H2O <=> D-Mannose + D-Galactose (R01329, EC 3.2.1.22). Catalysed by alpha-galactosidase: ACBV55_04725; alpha-galactosidase: ACBV55_00320.
* Melibiitol <=> D-Sorbitol + D-Galactose. Melibiitol + H2O <=> D-Sorbitol + D-Galactose (R02926, EC 3.2.1.22). Catalysed by alpha-galactosidase: ACBV55_04725; alpha-galactosidase: ACBV55_00320.

The pathway described above: Galactose metabolism - Franconibacter pulveris
KEGG pathway fpul00052
Class: Metabolism > Carbohydrate metabolism

Modules complete in this genome
* Galactonate degradation, De Ley-Doudoroff pathway, galactonate => glycerate-3P (M00552)
* Galactose degradation, Leloir pathway, galactose => alpha-D-glucose-1P (M00632)
* UDP-Gal biosynthesis, Gal => UDP-Gal (M00554)
